Organism: Mus musculus (translated from human by orthology)
Evidence: text mining, prediction, high-throughput screens or automatic expansion of pathway diagrams; not curated as such by hand

Text-mined or predicted regulation:
- Egfr (Epidermal growth factor receptor) acts on [this gene product] [NetworKIN; PMID 17570479]
- E2f4 (Transcription factor E2F4) regulates transcription of [this gene product] [HTRIdb, PAZAR, DoRothEA confidence D; PMID 17531812]
- Transcription factors without a cited paper, each regulates transcription of [this gene product]: Cebpa, Ctcf, Egr1, Esr1, Ets1, Foxa1, Gata2, Gata3, Mitf, Runx1, Spi1, Stat1, Tfap2c [PAZAR, DoRothEA confidence D]; Cebpb, Ep300, Gtf2b, Gtf2f1, Jund, Max, Rad21, Smarcc1, Smc3, Tbp, Usf2 [ENCODE-distal]; Fos [ENCODE-distal, PAZAR, DoRothEA confidence D]; Hmgn3, Mef2a, Mef2c, Rara [ReMap, DoRothEA confidence D]; Myc [ENCODE-distal, RegNetwork, TRED, DoRothEA confidence D]; Sox2 [HOCOMOCO, PAZAR, DoRothEA confidence C]; Znf263 [ENCODE-proximal, HOCOMOCO, JASPAR, PAZAR, DoRothEA confidence C]

Target: Mphosph6
Identifier: Q9D1Q1
Protein name: M-phase phosphoprotein 6